MapMan bin: Carbohydrate metabolism > starch metabolism > biosynthesis > starch synthase activities
Species: Physcomitrium patens
Database: MapMan bin assignment (MapMan store resource 542)
Identifier: 3.2.2.4
Parent bin: Carbohydrate metabolism > starch metabolism > biosynthesis
Child terms with annotated genes: Carbohydrate metabolism > starch metabolism > biosynthesis > starch synthase activities > starch synthase (SSI) (2); Carbohydrate metabolism > starch metabolism > biosynthesis > starch synthase activities > starch synthase (SSII) (5); Carbohydrate metabolism > starch metabolism > biosynthesis > starch synthase activities > starch synthase (SSIV) (6); Carbohydrate metabolism > starch metabolism > biosynthesis > starch synthase activities > starch synthase (SS5) (1); Carbohydrate metabolism > starch metabolism > biosynthesis > starch synthase activities > granule-bound starch (amylose) synthase (2); Carbohydrate metabolism > starch metabolism > biosynthesis > starch synthase activities > scaffold protein of amylose biosynthesis (2)

Carbohydrate metabolism > starch metabolism > biosynthesis > starch synthase activities > starch synthase (SSI) (2):
- pp3c12_3220v3.1
- pp3c12_3280v3.1

Carbohydrate metabolism > starch metabolism > biosynthesis > starch synthase activities > starch synthase (SSII) (5):
- pp3c19_7712v3.1
- pp3c21_6820v3.1
- pp3c22_6120v3.1
- pp3c21_6821v3.1
- pp3c19_7710v3.1

Carbohydrate metabolism > starch metabolism > biosynthesis > starch synthase activities > starch synthase (SSIV) (6):
pp3c9_14980v3.1, pp3c15_14300v3.1, pp3c7_22420v3.1, pp3c9_14900v3.1, pp3c2_29290v3.1, pp3c1_8710v3.1

Carbohydrate metabolism > starch metabolism > biosynthesis > starch synthase activities > starch synthase (SS5) (1):
- pp3c14_21270v3.1

Carbohydrate metabolism > starch metabolism > biosynthesis > starch synthase activities > granule-bound starch (amylose) synthase (2):
- pp3c21_3210v3.1
- pp3c18_20850v3.1

Carbohydrate metabolism > starch metabolism > biosynthesis > starch synthase activities > scaffold protein of amylose biosynthesis (2):
- pp3c14_11030v3.1
- pp3c1_28320v3.1
